# Integrated stress response (ISR) signaling pathway - Ereboglobus luteus
KEGG pathway elut04156
Organism: Ereboglobus luteus (Prokaryotes > Bacteria > Verrucomicrobiota > Ereboglobus)
Derived from the reference map by orthology, which does not show that the pathway is active here.
Class: Cellular Processes > Cell growth and death

## Genes
CKA38_04100: molecular chaperone HtpG [K04079]
CKA38_03040: tRNA-Met [K14230]
CKA38_05205: tRNA-Met [K14230]
CKA38_15075: tRNA-Met [K14230]
CKA38_09695: molecular chaperone DnaK [K04043]
groL (CKA38_09705): chaperonin GroEL [K04077; EC 5.6.1.7]
